Cell cycle organisation > mitosis and meiosis > metaphase to anaphase transition > Anaphase-Promoting Complex/Cyclosome (APC/C)-dependent ubiquitination > activator protein (FZR)
Lonicera japonica, MapMan bin assignment (PLAZA 5.0)

Identifier: 13.3.3.1.3
Parent bin: Cell cycle organisation > mitosis and meiosis > metaphase to anaphase transition > Anaphase-Promoting Complex/Cyclosome (APC/C)-dependent ubiquitination

Genes assigned to this bin (2):
- Lj1A939T58
- Lj2A202G53
